Thyroid hormone biosynthesis in Anhinga anhinga

Class: Hormone biosynthesis. Proteins placed by automatic annotation (unreviewed entries).

Member: NAD(P)H oxidase (H2O2-forming) (EC 1.6.3.1). Genes: Duox2 (ANHANH_R01660, A0A851PVQ3)
  NADPH + O2 + H(+) = H2O2 + NADP(+) [RHEA:11260]
  NADH + O2 + H(+) = H2O2 + NAD(+) [RHEA:11264]
Member: iodide peroxidase (EC 1.11.1.8). Genes: Tpo (ANHANH_R05468, A0A851PUS8)
  [thyroglobulin]-3-iodo-L-tyrosine + [thyroglobulin]-3,5-diiodo-L-tyrosine + H2O2 = [thyroglobulin]-3,3',5-triiodo-L-thyronine + [thyroglobulin]-dehydroalanine + 2 H2O [RHEA:48968]
  [thyroglobulin]-3-iodo-L-tyrosine + iodide + H2O2 + H(+) = [thyroglobulin]-3,5-diiodo-L-tyrosine + 2 H2O [RHEA:48960]
  [thyroglobulin]-L-tyrosine + iodide + H2O2 + H(+) = [thyroglobulin]-3-iodo-L-tyrosine + 2 H2O [RHEA:48956]
  2 [thyroglobulin]-3,5-diiodo-L-tyrosine + H2O2 = [thyroglobulin]-L-thyroxine + [thyroglobulin]-dehydroalanine + 2 H2O [RHEA:48964]
  2 iodide + H2O2 + 2 H(+) = diiodine + 2 H2O [RHEA:23336]
